Purine salvage in Ruminococcus albus 7 DSM 20455

Genome GCF_000179635.2 (Clostridia); 3 of 5 orthologous groups present.

- XapA, Purine nucleoside phosphorylase (COG0005; EC 2.4.2.1): RUMAL_RS14060 (WP_013499349.1, 275 aa)
- Apt, Adenine/guanine phosphoribosyltransferases (COG0503; EC 2.4.2.7): RUMAL_RS05930 (WP_013497861.1, 178 aa)
- HptA, Hypoxanthine-guanine phosphoribosyltransferase (COG0634; EC 2.4.2.8): RUMAL_RS05915 (WP_013497858.1, 184 aa)
Not found in this genome: DeoD (COG0813), Hpt1 (COG2236)
